Organism: Vreelandella maris. Proteins placed by automatic annotation (unreviewed entries).

Member: 6-carboxytetrahydropterin synthase (EC 4.1.2.50). Genes: HUO07_12285 (A0A7Y6RDG4), HUO07_19785 (A0A7Y6VAT8)
  7,8-dihydroneopterin 3'-triphosphate + H2O = 6-carboxy-5,6,7,8-tetrahydropterin + triphosphate + acetaldehyde + 2 H(+) [RHEA:27966]
Member: 7-carboxy-7-deazaguanine synthase (EC 4.3.99.3). Genes: queE (HUO07_19790, A0A7Y6VA88)
  6-carboxy-5,6,7,8-tetrahydropterin + H(+) = 7-carboxy-7-carbaguanine + NH4(+) [RHEA:27974]
Member: 7-cyano-7-deazaguanine synthase (EC 6.3.4.20). Genes: queC (HUO07_19795, A0A7Y6VAE0)
  7-carboxy-7-carbaguanine + NH4(+) + 2 ATP = 7-cyano-7-carbaguanine + 2 AMP + 2 diphosphate + 2 H(+) [RHEA:27982]

Pathway: 7-cyano-7-deazaguanine biosynthesis (purine metabolism) in Vreelandella maris.
